Glycolysis in Microvirgula aerodenitrificans BE2.4

Genome GCF_003051865.1 (Betaproteobacteria); 8 of 18 orthologous groups present.

- Pgi, Glucose-6-phosphate isomerase (COG0166; EC 5.3.1.9): DAI18_RS13105 (WP_107889646.1, 550 aa)
- RbsK, 6-phosphofructokinase, ribokinase family (COG0524; EC 2.7.1.11): DAI18_RS05345 (WP_107888870.1, 314 aa), DAI18_RS16640 (WP_028499362.1, 297 aa)
- Fba, Fructose bisphosphate aldolase, class II (COG0191; EC 4.1.2.13): DAI18_RS06365 (WP_028498680.1, 354 aa)
- TpiA, Triosephosphate isomerase (COG0149; EC 5.3.1.1): DAI18_RS03975 (WP_107888786.1, 247 aa)
- GapA, Glyceraldehyde-3-phosphate dehydrogenase (COG0057; EC 1.2.1.12): DAI18_RS06350 (WP_028498677.1, 338 aa)
- Pgk, 3-phosphoglycerate kinase (COG0126; EC 2.7.2.3): DAI18_RS06355 (WP_028498678.1, 392 aa)
- Eno, Enolase (COG0148; EC 4.2.1.11): DAI18_RS03850 (WP_028497994.1, 427 aa), DAI18_RS17295 (WP_107890030.1, 436 aa)
- PykF, Pyruvate kinase (COG0469; EC 2.7.1.40): DAI18_RS14595 (WP_028500382.1, 472 aa)
Not found in this genome: Glk (COG0837), Hxk (COG5026), OxdD (COG2140), PfkA (COG0205), Pfk2 (COG4809), Fba1 (COG3588), FbaB (COG1830), GpmA (COG0588), GpmI (COG0696), ApgM (COG3635)
